Glycerophospholipid metabolism in Planococcus plakortidis

Class: Membrane lipid metabolism. Proteins placed by automatic annotation (unreviewed entries).

Member: glycerol-3-phosphate dehydrogenase [NAD(P)(+)] (EC 1.1.1.94); glycerol-3-phosphate dehydrogenase (NAD(+)) (EC 1.1.1.8). Genes: gpsA (BBI15_04760, A0A1C7E7A2)
  sn-glycerol 3-phosphate + NAD(+) = dihydroxyacetone phosphate + NADH + H(+) [RHEA:11092]
  sn-glycerol 3-phosphate + NADP(+) = dihydroxyacetone phosphate + NADPH + H(+) [RHEA:11096]
Member: heptaprenylglyceryl phosphate synthase (EC 2.5.1.n9). Genes: pcrB (BBI15_00365, A0A1C7E5Q5)
  sn-glycerol 1-phosphate + all-trans-heptaprenyl diphosphate = 3-heptaprenyl-sn-glycero-1-phosphate + diphosphate [RHEA:33495]
